Organism: Punica granatum
Source: MapMan bin assignment (PLAZA 5.0)

Genes assigned to this bin (4):
PGR031G3839, PGR102G0803, PGR142G1340, PGR119G1572

MapMan bin: External stimuli response > toxic compounds > arsenic > arsenate reductase (HAC)
Identifier: 26.7.2.2
Parent bin: External stimuli response > toxic compounds > arsenic
